AMP biosynthesis via de novo pathway in Trueperella bernardiae

Class: Purine metabolism. Proteins placed by automatic annotation (unreviewed entries).

Sub-pathway: AMP from IMP
Step 1 of 2: adenylosuccinate synthase (EC 6.3.4.4). Genes: purA (AQZ59_01522, A0A0W1KHU2)
  IMP + L-aspartate + GTP = N(6)-(1,2-dicarboxyethyl)-AMP + GDP + phosphate + 2 H(+) [RHEA:15753]
